Pathway: Peroxisome - Thermothelomyces thermophilus
KEGG pathway mtm04146
Organism: Thermothelomyces thermophilus (Eukaryotes > Fungi > Ascomycetes > Sordariomycetes)
Genes are placed on KEGG's reference pathway by orthology. The organism may not use every step.
Class: Cellular Processes > Transport and catabolism

Interactions and regulation (reference wiring, genes placed by orthology)
* Key: -> activation, -| inhibition, => induced expression, =| repressed expression, --- binding, -+- dissociation, ..> indirect effect, -/- lost interaction, ... state change.
* MYCTH_2295767 [PEX1] is linked to MYCTH_2294706 [PEX6] (relation type not given)
* MYCTH_2107938 [PEX7] is linked to MYCTH_2296914 [PEX5] (relation type not given)
* MYCTH_2296914 [PEX5] is linked to MYCTH_2093808 [PEX14] (relation type not given)
* MYCTH_2294643 [PEX13] is linked to MYCTH_2093808 [PEX14] (relation type not given)

Genes
* MYCTH_2096690: hypothetical protein [K13335]
* MYCTH_2305054: hypothetical protein [K13336]
* MYCTH_2302721: hypothetical protein [K13337]
* MYCTH_2295767: hypothetical protein [K13338; EC 3.6.4.-]
* MYCTH_2294706: hypothetical protein [K13339; EC 3.6.4.-]
* MYCTH_2107938: hypothetical protein [K13341]
* MYCTH_2296914: hypothetical protein [K13342]
* MYCTH_2093808: hypothetical protein [K13343]
* MYCTH_2294643: hypothetical protein [K13344]
* MYCTH_2053677: hypothetical protein [K13345]
* MYCTH_2294231: hypothetical protein [K13346; EC 2.3.2.27]
* MYCTH_2294472: hypothetical protein [K06664; EC 2.3.2.27, 2.3.2.36]
* MYCTH_2294493: hypothetical protein [K13348]
* MYCTH_2140529: hypothetical protein [K13348]
* MYCTH_2296889: hypothetical protein [K13350]
* MYCTH_2306949: hypothetical protein [K13352]
* MYCTH_85489: hypothetical protein [K13354]
* MYCTH_2302339: hypothetical protein [K01796; EC 5.1.99.4]
* MYCTH_2311684: hypothetical protein [K08764; EC 2.3.1.176]
* MYCTH_2307188: hypothetical protein [K07513; EC 2.3.1.16]
* MYCTH_111331: 3-ketoacyl-CoA thiolase [K07513; EC 2.3.1.16]
* MYCTH_108115: 3-ketoacyl-CoA thiolase [K07513; EC 2.3.1.16]
* MYCTH_2299438: hypothetical protein [K13237; EC 1.3.1.124]
* MYCTH_2300510: hypothetical protein [K12663; EC 5.3.3.21]
* MYCTH_2294268: hypothetical protein [K15628; EC 7.6.2.4]
* MYCTH_2312214: hypothetical protein [K15628; EC 7.6.2.4]
* MYCTH_2299360: hypothetical protein [K01897; EC 6.2.1.3]
* MYCTH_2306357: hypothetical protein [K01897; EC 6.2.1.3]
* MYCTH_2141082: hypothetical protein [K01897; EC 6.2.1.3]
* MYCTH_2304944: hypothetical protein [K13239; EC 5.3.3.8]
* MYCTH_2304947: hypothetical protein [K03426; EC 3.6.1.22]
* MYCTH_2298711: hypothetical protein [K00624; EC 2.3.1.7]
* MYCTH_2312115: hypothetical protein [K00624; EC 2.3.1.7]
* MYCTH_71219: mevalonate kinase like protein [K00869; EC 2.7.1.36]
* MYCTH_66022: mevalonate kinase like protein [K00869; EC 2.7.1.36]
* MYCTH_2311910: hypothetical protein [K00830; EC 2.6.1.44, 2.6.1.45, 2.6.1.51]
* MYCTH_39133: FAD dependent oxidoreductase-like protein [K00273; EC 1.4.3.3]
* MYCTH_60632: D-amino acid oxidase-like protein [K00273; EC 1.4.3.3]
* MYCTH_2296164: amino acid oxidase [K00273; EC 1.4.3.3]
* MYCTH_2307328: hypothetical protein [K00031; EC 1.1.1.42]
* MYCTH_2306866: hypothetical protein [K00306; EC 1.5.3.1, 1.5.3.7]
* MYCTH_2312869: hypothetical protein [K01640; EC 4.1.3.4]
* MYCTH_2299739: hypothetical protein [K03781; EC 1.11.1.6]
* cat1 (MYCTH_80916): catalase [K03781; EC 1.11.1.6]
* MYCTH_2066239: hypothetical protein [K11187; EC 1.11.1.24]
* MYCTH_2297816: hypothetical protein [K04565; EC 1.15.1.1]
* MYCTH_2308056: hypothetical protein [K04564; EC 1.15.1.1]
* MYCTH_2301830: hypothetical protein [K04564; EC 1.15.1.1]
* MYCTH_2295915: hypothetical protein [K04564; EC 1.15.1.1]
* MYCTH_2304288: hypothetical protein [K08726; EC 3.3.2.10, 3.1.3.76]
* MYCTH_2311689: hypothetical protein [K00106; EC 1.17.1.4, 1.17.3.2]
